Phytohormone action > abscisic acid
Medicago truncatula, MapMan bin assignment (PLAZA 5.0)

Identifier: 11.1
Parent bin: Phytohormone action
Child terms with annotated genes: Phytohormone action > abscisic acid > biosynthesis (11); Phytohormone action > abscisic acid > perception and signalling (32); Phytohormone action > abscisic acid > conjugation and degradation (6); Phytohormone action > abscisic acid > transport (6)

Phytohormone action > abscisic acid > biosynthesis (11):
- Medtr6g025680
- Medtr5g087390
- Medtr2g072940
- Medtr2g070460
- Medtr4g022850
- Medtr5g087410
- Medtr5g017350
- Medtr4g030930
- Medtr7g007280
- Medtr3g020670
- Medtr6g018550

Phytohormone action > abscisic acid > perception and signalling (32):
Medtr0137s0080, Medtr1g011520, Medtr1g014710, Medtr1g015110, Medtr1g016480, Medtr1g028380, Medtr1g031650, Medtr1g105360, Medtr1g109280, Medtr2g011590, Medtr2g040500, Medtr2g087390, Medtr2g087430, Medtr2g087460, Medtr2g087470, Medtr3g014090, Medtr3g067585, Medtr3g067995, Medtr3g071740, Medtr3g090980, Medtr3g104710, Medtr4g014460, Medtr4g064550, Medtr4g064560, Medtr4g084280,
Medtr5g005440, Medtr5g030500, Medtr5g083270, Medtr6g069470, Medtr7g070050, Medtr8g027805, Medtr8g107340

Phytohormone action > abscisic acid > conjugation and degradation (6):
Medtr8g072260, Medtr4g086040, Medtr1g019410, Medtr4g086130, Medtr1g037580, Medtr5g025610

Phytohormone action > abscisic acid > transport (6):
- Medtr3g463680
- Medtr4g107670
- Medtr5g038380
- Medtr7g051830
- Medtr7g051880
- Medtr8g469310
